Organism: Candidatus Nitrososphaera evergladensis SR1. Proteins placed by automatic annotation (unreviewed entries).

Sub-pathway: 2-hydroxy-3-oxobutyl phosphate from D-ribulose 5-phosphate
Step 1 of 1: 3,4-dihydroxy-2-butanone-4-phosphate synthase (EC 4.1.99.12). Genes: NTE_03549 (A0A075MY43)
  D-ribulose 5-phosphate = (2S)-2-hydroxy-3-oxobutyl phosphate + formate + H(+) [RHEA:18457]

Sub-pathway: riboflavin from 2-hydroxy-3-oxobutyl phosphate and 5-amino-6-(D-ribitylamino)uracil
Step 1 of 2: 6,7-dimethyl-8-ribityllumazine synthase (EC 2.5.1.78). Genes: ribH (NTE_03548, A0A075MVA2)
  (2S)-2-hydroxy-3-oxobutyl phosphate + 5-amino-6-(D-ribitylamino)uracil = 6,7-dimethyl-8-(1-D-ribityl)lumazine + phosphate + 2 H2O + H(+) [RHEA:26152]

Not placed at a step:
Member: 2,5-diamino-6-(ribosylamino)-4(3H)-pyrimidinone 5'-phosphate reductase (EC 1.1.1.302). Genes: NTE_03545 (A0A075MWS9)
  2,5-diamino-6-(1-D-ribitylamino)pyrimidin-4(3H)-one 5'-phosphate + NADP(+) = 2,5-diamino-6-(1-D-ribosylamino)pyrimidin-4(3H)-one 5'-phosphate + NADPH + H(+) [RHEA:27278]
  2,5-diamino-6-(1-D-ribitylamino)pyrimidin-4(3H)-one 5'-phosphate + NAD(+) = 2,5-diamino-6-(1-D-ribosylamino)pyrimidin-4(3H)-one 5'-phosphate + NADH + H(+) [RHEA:27274]

Pathway: riboflavin biosynthesis (cofactor biosynthesis) in Candidatus Nitrososphaera evergladensis SR1.
